Protein modification > phosphorylation > TKL protein kinase superfamily > protein kinase (L-lectin)
Cucumis sativus, MapMan bin assignment (MapMan store resource 536)

Identifier: 18.4.1.19
Parent bin: Protein modification > phosphorylation > TKL protein kinase superfamily

Genes assigned to this bin (28):
- csav3_3g004230
- csav3_3g033480
- csav3_3g035680
- csav3_3g006980
- csav3_7g007170
- csav3_2g036490
- csav3_6g030850
- csav3_3g034680
- csav3_4g025190
- csav3_3g034700
- csav3_1g012330
- csav3_3g033470
- csav3_4g025210
- csav3_7g002230
- csav3_7g007180
- csav3_1g001140
- csav3_2g036530
- csav3_5g039750
- csav3_3g038760
- csav3_3g034690
- csav3_3g038740
- csav3_2g036470
- csav3_7g007210
- csav3_7g004490
- csav3_3g007000
- csav3_6g030860
- csav3_6g029650
- csav3_2g036550
